A KEGG organism pathway
Organism: Streptomyces albidicamelliae (Prokaryotes > Bacteria > Actinomycetota > Streptomyces)
Genes are placed on KEGG's reference pathway by orthology. The organism may not use every step.
Only part of this genome's gene assignments is listed here.

[Reaction sequence 1 (genes listed for only part of it)]
1. Glycine + NAD+ => ADP-5-ethyl-4-methylthiazole-2-carboxylate. Reaction R12026.
2. ADP-5-ethyl-4-methylthiazole-2-carboxylate => 2-(2-Carboxy-4-methylthiazol-5-yl)ethyl phosphate. Reaction R10711.
3. New starting compound: Aminoimidazole ribotide => 4-Amino-2-methyl-5-(phosphooxymethyl)pyrimidine. Aminoimidazole ribotide + S-Adenosyl-L-methionine <=> 4-Amino-2-methyl-5-(phosphooxymethyl)pyrimidine + 5'-Deoxyadenosine + L-Methionine + Formate + CO (R03472, EC 4.1.99.17). Catalysed by phosphomethylpyrimidine synthase: thiC (N8I86_19530).
4. 4-Amino-2-methyl-5-(phosphooxymethyl)pyrimidine => 4-Amino-5-hydroxymethyl-2-methylpyrimidine diphosphate. ATP + 4-Amino-2-methyl-5-(phosphooxymethyl)pyrimidine <=> ADP + 4-Amino-5-hydroxymethyl-2-methylpyrimidine diphosphate (R04509, EC 2.7.4.7). Catalysed by hydroxymethylpyrimidine/phosphomethylpyrimidine kinase: thiD (N8I86_26945).
5. 4-Amino-5-hydroxymethyl-2-methylpyrimidine diphosphate + 2-(2-Carboxy-4-methylthiazol-5-yl)ethyl phosphate => Thiamin monophosphate. 4-Amino-5-hydroxymethyl-2-methylpyrimidine diphosphate + 2-(2-Carboxy-4-methylthiazol-5-yl)ethyl phosphate <=> Thiamin monophosphate + Diphosphate + CO2 (R10712, EC 2.5.1.3). Catalysed by thiamine-phosphate pyrophosphorylase: thiE (N8I86_11780).
6. Thiamin monophosphate => Thiamin diphosphate. Reaction R00617.

[Reaction sequence 2 (genes listed for only part of it)]
1. 5-(2-Hydroxyethyl)-4-methylthiazole => 4-Methyl-5-(2-phosphooxyethyl)thiazole. Reaction R04448.
2. New starting compound: 4-Amino-5-hydroxymethyl-2-methylpyrimidine => 4-Amino-2-methyl-5-(phosphooxymethyl)pyrimidine. ATP + 4-Amino-5-hydroxymethyl-2-methylpyrimidine <=> ADP + 4-Amino-2-methyl-5-(phosphooxymethyl)pyrimidine (R03471, EC 2.7.1.49). Catalysed by hydroxymethylpyrimidine/phosphomethylpyrimidine kinase: thiD.
3. 4-Amino-2-methyl-5-(phosphooxymethyl)pyrimidine => 4-Amino-5-hydroxymethyl-2-methylpyrimidine diphosphate. Reaction R04509 (thiD), as in step 4 of reaction sequence 1.
4. 4-Amino-5-hydroxymethyl-2-methylpyrimidine diphosphate + 4-Methyl-5-(2-phosphooxyethyl)thiazole => Thiamin monophosphate. 4-Amino-5-hydroxymethyl-2-methylpyrimidine diphosphate + 4-Methyl-5-(2-phosphooxyethyl)thiazole <=> Diphosphate + Thiamin monophosphate (R03223, EC 2.5.1.3). Catalysed by thiamine-phosphate pyrophosphorylase: thiE.

[Further reactions]
* Glycine => Iminoglycine. Glycine + Oxygen <=> Iminoglycine + Hydrogen peroxide (R07463, EC 1.4.3.19). Catalysed by glycine oxidase: thiO (N8I86_11800).
* Thiamin monophosphate => Thiamine. Thiamin monophosphate + H2O <=> Thiamine + Orthophosphate (R02135, EC 3.1.3.100). Catalysed by ribosome biogenesis GTPase / thiamine phosphate phosphatase: rsgA (N8I86_25135), rsgA (N8I86_29375).
* Thiamin diphosphate => Thiamin monophosphate. Thiamin diphosphate + H2O <=> Thiamin monophosphate + Orthophosphate (R00615, EC 3.6.1.-). Catalysed by ribosome biogenesis GTPase / thiamine phosphate phosphatase: rsgA.
* D-Glyceraldehyde 3-phosphate + Pyruvate => 1-Deoxy-D-xylulose 5-phosphate. Pyruvate + D-Glyceraldehyde 3-phosphate <=> 1-Deoxy-D-xylulose 5-phosphate + CO2 (R05636, EC 2.2.1.7). Catalysed by 1-deoxy-D-xylulose-5-phosphate synthase: dxs (N8I86_28815), dxs (N8I86_31440).

The pathway described above: Thiamine metabolism - Streptomyces albidicamelliae
KEGG pathway sabd00730
Class: Metabolism > Metabolism of cofactors and vitamins
